One subsystem of 16bestgem Dictyota dichotoma MALE, a genome-scale metabolic model of Dictyota dichotoma: 5 reactions and 34 genes.

1. 1,2-diacylglycerol kinase (ambiguous)
   ATP + a 1,2-diacyl-sn-glycerol -> H+ + a phosphatidate + ADP  (cytosol)
   Genes: (D_dichotoma_M_contig219_7271_1) or (D_dichotoma_M_contig219_7272_1) or (D_dichotoma_M_contig242_8287_1) or (D_dichotoma_M_contig2174_7211_1) or (D_dichotoma_M_contig2070_6658_1) or (D_dichotoma_M_contig844_19252_1) or (D_dichotoma_M_contig1607_4240_1) or (D_dichotoma_M_contig219_7271_1 and D_dichotoma_M_contig219_7272_1) or (D_dichotoma_M_contig2666_9187_1) or (D_dichotoma_M_contig714_18039_1) or (D_dichotoma_M_contig1290_2222_1 and D_dichotoma_M_contig1290_2223_1 and D_dichotoma_M_contig1549_3851_1)

2. CDP diglyceride pyrophosphorylase
   CTP + a phosphatidate + H+ -> a CDP-diacylglycerol + diphosphate  (cytosol)
   Genes: (D_dichotoma_M_contig65_17439_1) or (D_dichotoma_M_contig1724_4913_1) or (D_dichotoma_M_contig71_17990_1) or (D_dichotoma_M_contig106_545_1) or (D_dichotoma_M_contig566_16418_1) or (D_dichotoma_M_contig1493_3533_1) or (D_dichotoma_M_contig54_16003_1)

3. 3-phosphatidyl-1'-glycerol-3'-phosphate synthase
   a CDP-diacylglycerol + sn-glycerol 3-phosphate -> CMP + a phosphatidylglycerophosphate + H+  (cytosol)
   Genes: (D_dichotoma_M_contig399_13075_1) or (D_dichotoma_M_contig18_5294_1)

4. PGP phosphatase
   a phosphatidylglycerophosphate + H2O -> a phosphatidylglycerol + phosphate  (cytosol)
   Genes: (D_dichotoma_M_contig548_16122_1) or (D_dichotoma_M_contig116_1306_1) or (D_dichotoma_M_contig4885_15039_1)

5. UTP:glucose-1-phosphate uridylyltransferase
   UTP + α-D-glucopyranose 1-phosphate + H+ <-> UDP-α-D-glucose + diphosphate  (cytosol)
   Genes: (D_dichotoma_M_contig743_18272_1) or (D_dichotoma_M_contig24_8204_1) or (D_dichotoma_M_contig226_7570_1) or (D_dichotoma_M_contig2327_7888_1) or (D_dichotoma_M_contig580_16643_1) or (D_dichotoma_M_contig24_8204_1 and D_dichotoma_M_contig226_7570_1) or (D_dichotoma_M_contig1083_715_1) or (D_dichotoma_M_contig1044_461_1) or (D_dichotoma_M_contig139_2865_1) or (D_dichotoma_M_contig2668_9191_1) or (D_dichotoma_M_contig1920_5878_1)

Subsystem: type I lipoteichoic acid biosynthesis (S. aureus)